MapMan bin: Photosynthesis > photophosphorylation > cytochrome b6/f complex > assembly > CCB cytochrome b6 maturation system (system IV) > assembly factor (CCB4)
Species: Zostera marina
Database: MapMan bin assignment (PLAZA 5.0)
Identifier: 1.1.2.9.1.4
Parent bin: Photosynthesis > photophosphorylation > cytochrome b6/f complex > assembly > CCB cytochrome b6 maturation system (system IV)

Genes assigned to this bin (1):
- Zosma04g16480
